MapMan bin: Protein homeostasis > ubiquitin-proteasome system > ubiquitin-fold protein deconjugation > ubiquitin deconjugation > UBP deubiquitinase activities > deubiquitinase (UBP24)
Species: Oryza alta
Database: MapMan bin assignment (PLAZA 5.0)
Identifier: 19.2.3.1.1.9
Parent bin: Protein homeostasis > ubiquitin-proteasome system > ubiquitin-fold protein deconjugation > ubiquitin deconjugation > UBP deubiquitinase activities

Genes assigned to this bin (2):
- GWHGAZTO045441
- GWHGAZTO092920
